A KEGG organism pathway
Organism: Camelus dromedarius (Arabian camel) (Eukaryotes > Animals > Mammals > Artiodactyla)
Genes are placed on KEGG's reference pathway by orthology. The organism may not use every step.

Interactions and regulation (reference wiring, genes placed by orthology):
* MAP2K5 activates MAPK7 by phosphorylation.
* MAPK7 induces expression of PTGS2, MEF2C, JUN, CCND1, FOS and ELK1.
* OXTR activates 105087414 [GNAQ], GNAS/105095655 [GNAS], GNAI3 group (GNAI3, GNAI2, GNAI1, GNAO1) and CACNA1C group (CACNA1C, CACNA1D, CACNA1F, CACNA1S, CACNB1, CACNB2, CACNB3, CACNB4, CACNA2D1, CACNA2D2, CACNA2D3, CACNA2D4, CACNG1, CACNG2, CACNG3, CACNG4, CACNG5, CACNG6, CACNG7, 105103263 [CACNG8]).
* OXTR indirectly activates RHOA.
* 105087414 [GNAQ] activates HRAS/KRAS/NRAS and PLCB2 group (PLCB2, PLCB1, PLCB4, PLCB3).
* 105087414 [GNAQ] inhibits KCNJ2/KCNJ12/KCNJ14.
* HRAS/KRAS/NRAS activates RAF1.
* RAF1 activates MAP2K1/MAP2K2 by phosphorylation.
* MAP2K1/MAP2K2 activates MAPK1/MAPK3 by phosphorylation.
* MAPK1/MAPK3 activates PLA2G4B group (PLA2G4B, PLA2G4A, PLA2G4E, PLA2G4F, PLA2G4D) by phosphorylation.
* MAPK1/MAPK3 induces expression of PTGS2, MEF2C, JUN, CCND1, FOS and ELK1.
* PLA2G4B group activates Arachidonate.
* PLCB2 group activates Diacylglycerol and D-myo-Inositol 1,4,5-trisphosphate.
* D-myo-Inositol 1,4,5-trisphosphate activates ITPR1/ITPR2/ITPR3.
* Diacylglycerol activates PRKCA/PRKCB/PRKCG.
* PRKCA/PRKCB/PRKCG activates CD38 and EEF2K.
* PRKCA/PRKCB/PRKCG activates RAF1 by phosphorylation.
* CD38 activates Cyclic ADP-ribose.
* Cyclic ADP-ribose activates TRPM2 and RYR1/RYR2/RYR3.
* EEF2K inhibits EEF2 by phosphorylation.
* RHOA activates ROCK1/ROCK2.
* ROCK1/ROCK2 inhibits PPP1CB group (PPP1CB, PPP1CC, PPP1CA, PPP1R12A, PPP1R12B, PPP1R12C) by phosphorylation.
* PPP1CB group activates MYL6B/MYL6/MYL9 by dephosphorylation.
* GNAI3 group activates KCNJ3 group (KCNJ3, KCNJ6, KCNJ9, KCNJ5).
* GNAI3 group inhibits ADCY1 group (ADCY1, ADCY2, ADCY3, ADCY4, ADCY5, ADCY6, ADCY7, ADCY8, ADCY9).
* GNAI3 group indirectly activates PLCB2 group, PIK3CG/PIK3R5/PIK3R6 and SRC.
* ADCY1 group activates 3',5'-Cyclic AMP.
* 3',5'-Cyclic AMP activates PRKACB/PRKACA.
* PIK3CG/PIK3R5/PIK3R6 indirectly activates EGFR.
* EGFR indirectly activates MAPK1/MAPK3.
* MAPK1/MAPK3 induces expression of CDKN1A.
* PLCB2 group indirectly activates EGFR.
* SRC indirectly activates EGFR.
* GNAS/105095655 [GNAS] activates ADCY1 group.
* Calcium cation activates PRKCA/PRKCB/PRKCG and CALM2 group (CALM2, CALML4, CALM1, CALM3, CALML6, CALML5).
* CALM2 group activates PPP3CA group (PPP3CA, PPP3CB, PPP3CC, PPP3R2, PPP3R1), CAMKK2, CAMK1G group (CAMK1G, CAMK1D, CAMK1, CAMK2D, CAMK2B, CAMK2G, CAMK2A, CAMK4) and MYLK4 group (MYLK4, MYLK, MYLK3, MYLK2).
* PPP3CA group activates NFATC1 group (NFATC1, NFATC2, NFATC3, NFATC4) by dephosphorylation.
* NFATC1 group induces expression of PTGS2, RGS2 and RCAN1.
* CAMK1G group activates NOS3.
* NOS3 activates Nitric oxide.
* Nitric oxide activates GUCY1A2 group (GUCY1A2, GUCY1A1, GUCY1B1, 105091014 [GUCY1B]).
* GUCY1A2 group activates 3',5'-Cyclic GMP.
* CAMKK2 activates PRKAA2 group (PRKAA2, PRKAA1, PRKAB2, PRKAB1, PRKAG3, PRKAG2, PRKAG1).
* MYLK4 group activates MYL6B/MYL6/MYL9 by phosphorylation.
* NPPA activates NPR1/NPR2.
* NPR1/NPR2 activates 3',5'-Cyclic GMP.
* ACTB group (ACTB, ACTG1, 105104077 [ACTB_G1], 105105716 [ACTB_G1], 116150665 [ACTB_G1]) binds MYL6B/MYL6/MYL9.

Genes:
* MYLK4 (105086549): myosin light chain kinase family member 4 isoform X1 [K00907; EC 2.7.11.18]
* MYLK (105090282): myosin light chain kinase, smooth muscle isoform X1 [K00907; EC 2.7.11.18]
* MYLK3 (105091178): myosin light chain kinase 3 isoform X1 [K00907; EC 2.7.11.18]
* MYLK2 (105100824): myosin light chain kinase 2, skeletal/cardiac muscle isoform X2 [K00907; EC 2.7.11.18]
* CD38 (105098339): ADP-ribosyl cyclase/cyclic ADP-ribose hydrolase 1 [K01242; EC 3.2.2.6, 2.4.99.20]
* CALM2 (105092364): calmodulin-2 [K02183]
* CALML4 (105093281): calmodulin-like protein 4 isoform X1 [K02183]
* CALM1 (105096001): calmodulin-1 [K02183]
* CALM3 (105104026): calmodulin-3 [K02183]
* CALML6 (105105602): LOW QUALITY PROTEIN: calmodulin-like protein 6 [K02183]
* CALML5 (116147086): calmodulin-like [K02183]
* PRKCA (105092299): protein kinase C alpha type isoform X1 [K02677; EC 2.7.11.13]
* HRAS (105105427): GTPase HRas isoform X1 [K02833]
* EEF2 (105105299): elongation factor 2 isoform X1 [K03234]
* OXTR (105093178): oxytocin receptor [K04229]
* PRKACB (105095035): cAMP-dependent protein kinase catalytic subunit beta isoform X1 [K04345; EC 2.7.11.11]
* PRKACA (105100776): cAMP-dependent protein kinase catalytic subunit alpha [K04345; EC 2.7.11.11]
* PPP3CA (105089593): serine/threonine-protein phosphatase 2B catalytic subunit alpha isoform isoform X1 [K04348; EC 3.1.3.16]
* PPP3CB (105092463): serine/threonine-protein phosphatase 2B catalytic subunit beta isoform isoform X1 [K04348; EC 3.1.3.16]
* PPP3CC (105102643): serine/threonine-protein phosphatase 2B catalytic subunit gamma isoform isoform X1 [K04348; EC 3.1.3.16]
* EGFR (105105749): LOW QUALITY PROTEIN: epidermal growth factor receptor [K04361; EC 2.7.10.1]
* RAF1 (105093099): RAF proto-oncogene serine/threonine-protein kinase isoform X1 [K04366; EC 2.7.11.1]
* MAP2K1 (105093267): dual specificity mitogen-activated protein kinase kinase 1 [K04368; EC 2.7.12.2]
* MAP2K2 (105105302): dual specificity mitogen-activated protein kinase kinase 2 isoform X1 [K04369; EC 2.7.12.2]
* MAPK1 (105095214): mitogen-activated protein kinase 1 [K04371; EC 2.7.11.24]
* MAPK3 (105102769): mitogen-activated protein kinase 3 [K04371; EC 2.7.11.24]
* ELK1 (105102861): ETS domain-containing protein Elk-1 [K04375]
* FOS (105086086): proto-oncogene c-Fos [K04379]
* NFATC1 (105103850): LOW QUALITY PROTEIN: nuclear factor of activated T-cells, cytoplasmic 1 [K04446]
* JUN (105092850): LOW QUALITY PROTEIN: transcription factor AP-1 [K04448]
* MEF2C (105099639): myocyte-specific enhancer factor 2C isoform X1 [K04454]
* MAP2K5 (105093278): dual specificity mitogen-activated protein kinase kinase 5 isoform X1 [K04463; EC 2.7.12.2]
* MAPK7 (105100603): mitogen-activated protein kinase 7 [K04464; EC 2.7.11.24]
* CCND1 (105104393): LOW QUALITY PROTEIN: G1/S-specific cyclin-D1 [K04503]
* RHOA (105087723): transforming protein RhoA [K04513]
* ROCK1 (105086272): rho-associated protein kinase 1 [K04514; EC 2.7.11.39]
* CAMK2D (105089916): calcium/calmodulin-dependent protein kinase type II subunit delta isoform X8 [K04515; EC 2.7.11.17]
* CAMK2B (105092345): calcium/calmodulin-dependent protein kinase type II subunit beta isoform X1 [K04515; EC 2.7.11.17]
* CAMK2G (105092453): calcium/calmodulin-dependent protein kinase type II subunit gamma [K04515; EC 2.7.11.17]
* CAMK2A (105098484): calcium/calmodulin-dependent protein kinase type II subunit alpha isoform X1 [K04515; EC 2.7.11.17]
* GNAO1 (105096168): guanine nucleotide-binding protein G(o) subunit alpha isoform X1 [K04534]
* GNAI3 (105085647): guanine nucleotide-binding protein G(i) subunit alpha [K04630]
* GNAI2 (105087520): guanine nucleotide-binding protein G(i) subunit alpha-2 [K04630]
* GNAI1 (105100375): guanine nucleotide-binding protein G(i) subunit alpha-1 [K04630]
* 105095655: neuroendocrine secretory protein 55 [K04632]
* GNAS (105095656): LOW QUALITY PROTEIN: guanine nucleotide-binding protein G(s) subunit alpha isoforms XLas [K04632]
* 105087414: guanine nucleotide-binding protein G(q) subunit alpha isoform X1 [K04634]
* CACNA1C (105100748): voltage-dependent L-type calcium channel subunit alpha-1C isoform X1 [K04850]
* CACNA1D (105093176): voltage-dependent L-type calcium channel subunit alpha-1D isoform X1 [K04851]
* CACNA1F (105103284): voltage-dependent L-type calcium channel subunit alpha-1F isoform X1 [K04853]
* CACNA1S (105090835): voltage-dependent L-type calcium channel subunit alpha-1S isoform X1 [K04857]
* CACNA2D1 (105087345): voltage-dependent calcium channel subunit alpha-2/delta-1 isoform X4 [K04858]
* CACNA2D2 (105087368): LOW QUALITY PROTEIN: voltage-dependent calcium channel subunit alpha-2/delta-2 [K04859]
* CACNA2D3 (105089780): voltage-dependent calcium channel subunit alpha-2/delta-3 [K04860]
* CACNA2D4 (105102927): LOW QUALITY PROTEIN: voltage-dependent calcium channel subunit alpha-2/delta-4 [K04861]
* CACNB1 (105099052): voltage-dependent L-type calcium channel subunit beta-1 isoform X1 [K04862]
* CACNB2 (105105423): voltage-dependent L-type calcium channel subunit beta-2 isoform X1 [K04863]
* CACNB3 (105103791): voltage-dependent L-type calcium channel subunit beta-3 isoform X1 [K04864]
* CACNB4 (105093727): voltage-dependent L-type calcium channel subunit beta-4 isoform X2 [K04865]
* CACNG1 (105092301): voltage-dependent calcium channel gamma-1 subunit [K04866]
* CACNG2 (105105208): voltage-dependent calcium channel gamma-2 subunit [K04867]
* CACNG3 (105094834): voltage-dependent calcium channel gamma-3 subunit [K04868]
* CACNG4 (105092314): voltage-dependent calcium channel gamma-4 subunit [K04869]
* CACNG5 (105092300): voltage-dependent calcium channel gamma-5 subunit [K04870]
* CACNG6 (105103262): voltage-dependent calcium channel gamma-6 subunit [K04871]
* CACNG7 (105103264): voltage-dependent calcium channel gamma-7 subunit [K04872]
* 105103263: LOW QUALITY PROTEIN: voltage-dependent calcium channel gamma-8 subunit [K04873]
* ITPR1 (105093156): inositol 1,4,5-trisphosphate receptor type 1 isoform X2 [K04958]
* ITPR2 (105102013): inositol 1,4,5-trisphosphate receptor type 2 [K04959]
* ITPR3 (105101373): inositol 1,4,5-trisphosphate receptor type 3 isoform X1 [K04960]
* RYR1 (105096948): ryanodine receptor 1 isoform X1 [K04961]
* RYR2 (105088820): ryanodine receptor 2 [K04962]
* RYR3 (105090026): ryanodine receptor 3 isoform X1 [K04963]
* TRPM2 (105103997): transient receptor potential cation channel subfamily M member 2 isoform X1 [K04977; EC 3.6.1.13]
* KCNJ2 (105085718): potassium inwardly-rectifying channel subfamily J member 2 [K04996]
* KCNJ3 (105093719): G protein-activated inward rectifier potassium channel 1 isoform X1 [K04997]
* KCNJ5 (105094272): G protein-activated inward rectifier potassium channel 4 [K04999]
* KCNJ6 (105103945): G protein-activated inward rectifier potassium channel 2 [K05000]
* KCNJ9 (105100147): G protein-activated inward rectifier potassium channel 3 [K05002]
* KCNJ12 (105100600): potassium inwardly-rectifying channel subfamily J member 12/18 [K05005]
* KCNJ14 (105098939): potassium inwardly-rectifying channel subfamily J member 14 [K05007]
* 105104077: actin-like [K05692]
* ACTB (105104247): actin, cytoplasmic 1 [K05692]
* 105105716: actin, cytoplasmic 2 [K05692]
* 116150665: actin, cytoplasmic 1-like [K05692]
* ACTG1 (116157849): LOW QUALITY PROTEIN: actin, cytoplasmic 2 [K05692]
* SRC (105084996): proto-oncogene tyrosine-protein kinase Src isoform X1 [K05704; EC 2.7.10.2]
* PLCB2 (105096910): LOW QUALITY PROTEIN: 1-phosphatidylinositol 4,5-bisphosphate phosphodiesterase beta-2 [K05858; EC 3.1.4.11]
* PLCB1 (105101292): 1-phosphatidylinositol 4,5-bisphosphate phosphodiesterase beta-1 isoform X1 [K05858; EC 3.1.4.11]
* PLCB4 (105101500): 1-phosphatidylinositol 4,5-bisphosphate phosphodiesterase beta-4 isoform X1 [K05858; EC 3.1.4.11]
* PLCB3 (105101545): 1-phosphatidylinositol 4,5-bisphosphate phosphodiesterase beta-3 isoform X4 [K05858; EC 3.1.4.11]
* CAMK4 (105095388): calcium/calmodulin-dependent protein kinase type IV isoform X2 [K05869; EC 2.7.11.17]
* PPP3R2 (116152568): calcineurin subunit B type 2 [K06268]
* PPP3R1 (116157512): calcineurin subunit B type 1 [K06268]
* PPP1CB (105098564): serine/threonine-protein phosphatase PP1-beta catalytic subunit [K06269; EC 3.1.3.16]
* PPP1CC (105102484): serine/threonine-protein phosphatase PP1-gamma catalytic subunit isoform X1 [K06269; EC 3.1.3.16]
* PPP1CA (105104430): LOW QUALITY PROTEIN: serine/threonine-protein phosphatase PP1-alpha catalytic subunit [K06269; EC 3.1.3.16]
* PPP1R12A (105084895): protein phosphatase 1 regulatory subunit 12A isoform X1 [K06270]
* CDKN1A (105101330): cyclin-dependent kinase inhibitor 1 isoform X2 [K06625]
* PRKAA2 (105092817): 5'-AMP-activated protein kinase catalytic subunit alpha-2 [K07198; EC 2.7.11.31]
* PRKAA1 (105106940): 5'-AMP-activated protein kinase catalytic subunit alpha-1 isoform X1 [K07198; EC 2.7.11.31]
* PRKAB2 (105089467): 5'-AMP-activated protein kinase subunit beta-2 isoform X1 [K07199]
* PRKAB1 (105104898): 5'-AMP-activated protein kinase subunit beta-1 isoform X1 [K07199]
* PRKAG3 (105096091): LOW QUALITY PROTEIN: 5'-AMP-activated protein kinase subunit gamma-3 [K07200]
* PRKAG2 (105098685): 5'-AMP-activated protein kinase subunit gamma-2 isoform X1 [K07200]
* PRKAG1 (105103784): 5'-AMP-activated protein kinase subunit gamma-1 isoform X2 [K07200]
* CAMKK2 (105102506): calcium/calmodulin-dependent protein kinase kinase 2 isoform X1 [K07359; EC 2.7.11.17]
* KRAS (105100066): GTPase KRas isoform X1 [K07827]
* NRAS (105089630): GTPase NRas [K07828]
* ADCY1 (105095715): adenylate cyclase type 1 [K08041; EC 4.6.1.1]
* ADCY2 (105094039): LOW QUALITY PROTEIN: adenylate cyclase type 2 [K08042; EC 4.6.1.1]
* ADCY3 (105100030): adenylate cyclase type 3 isoform X5 [K08043; EC 4.6.1.1]
* ADCY4 (105102432): adenylate cyclase type 4 isoform X1 [K08044; EC 4.6.1.1]
* ADCY5 (105090284): LOW QUALITY PROTEIN: adenylate cyclase type 5 [K08045; EC 4.6.1.1]
* ADCY6 (105103816): adenylate cyclase type 6 isoform X1 [K08046; EC 4.6.1.1]
* ADCY7 (105097528): adenylate cyclase type 7 isoform X1 [K08047; EC 4.6.1.1]
* ADCY8 (105096450): adenylate cyclase type 8 isoform X2 [K08048; EC 4.6.1.1]
* ADCY9 (105099828): adenylate cyclase type 9 [K08049; EC 4.6.1.1]
* EEF2K (105092290): eukaryotic elongation factor 2 kinase isoform X1 [K08292; EC 2.7.11.20]
* CAMK1G (105099333): calcium/calmodulin-dependent protein kinase type 1G isoform X1 [K08794; EC 2.7.11.17]
* CAMK1D (105100308): calcium/calmodulin-dependent protein kinase type 1D isoform X1 [K08794; EC 2.7.11.17]
* CAMK1 (105106629): calcium/calmodulin-dependent protein kinase type 1 isoform X1 [K08794; EC 2.7.11.17]
* PTGS2 (105099289): prostaglandin G/H synthase 2 [K11987; EC 1.14.99.1]
* GUCY1A2 (105099193): LOW QUALITY PROTEIN: guanylate cyclase soluble subunit alpha-2 [K12318; EC 4.6.1.2]
* GUCY1A1 (105101181): guanylate cyclase soluble subunit alpha-1 isoform X1 [K12318; EC 4.6.1.2]
* 105091014: guanylate cyclase soluble subunit beta-2-like [K12319; EC 4.6.1.2]
* GUCY1B1 (105101179): guanylate cyclase soluble subunit beta-1 isoform X1 [K12319; EC 4.6.1.2]
* NPR1 (105089423): atrial natriuretic peptide receptor 1 isoform X3 [K12323; EC 4.6.1.2]
* NPR2 (105102284): atrial natriuretic peptide receptor 2 isoform X1 [K12324; EC 4.6.1.2]
* PPP1R12B (105105927): LOW QUALITY PROTEIN: protein phosphatase 1 regulatory subunit 12B [K12329]
* NPPA (105107036): natriuretic peptide A precursor [K12334]
* MYL6B (105086374): myosin light chain 6B isoform X1 [K12751]
* MYL6 (105086375): myosin light polypeptide 6 isoform X1 [K12751]
* MYL9 (105084979): myosin regulatory light polypeptide 9 [K12755]
* NOS3 (105105831): nitric oxide synthase, endothelial isoform X1 [K13242; EC 1.14.13.39]
* PLA2G4B (105096850): cytosolic phospholipase A2 beta isoform X2 [K16342; EC 3.1.1.4]
* PLA2G4A (105099290): cytosolic phospholipase A2 [K16342; EC 3.1.1.4]
* PLA2G4E (105101745): cytosolic phospholipase A2 epsilon isoform X1 [K16342; EC 3.1.1.4]
* PLA2G4F (105101759): cytosolic phospholipase A2 zeta isoform X1 [K16342; EC 3.1.1.4]
* PLA2G4D (105101760): cytosolic phospholipase A2 delta isoform X1 [K16342; EC 3.1.1.4]
* NFATC2 (105105081): nuclear factor of activated T-cells, cytoplasmic 2 isoform X4 [K17332]
* NFATC3 (105088479): nuclear factor of activated T-cells, cytoplasmic 3 isoform X1 [K17333]
* NFATC4 (105102434): nuclear factor of activated T-cells, cytoplasmic 4 [K17334]
* ROCK2 (105091254): rho-associated protein kinase 2 isoform X1 [K17388; EC 2.7.11.39]
* PPP1R12C (105098775): protein phosphatase 1 regulatory subunit 12C isoform X1 [K17457]
* RCAN1 (105089848): LOW QUALITY PROTEIN: calcipressin-1 [K17901]
* RGS2 (105097307): regulator of G-protein signaling 2 [K18154]
* PRKCB (105094833): protein kinase C beta type isoform X1 [K19662; EC 2.7.11.13]
* PRKCG (105103265): protein kinase C gamma type [K19663; EC 2.7.11.13]
* PIK3CG (105093031): phosphatidylinositol 4,5-bisphosphate 3-kinase catalytic subunit gamma isoform isoform X1 [K21289; EC 2.7.1.153]
* PIK3R5 (105098995): phosphoinositide 3-kinase regulatory subunit 5 [K21290]
* PIK3R6 (105098997): phosphoinositide 3-kinase regulatory subunit 6 [K21290]

The pathway described above: Oxytocin signaling pathway - Camelus dromedarius (Arabian camel)
KEGG pathway cdk04921
Class: Organismal Systems > Endocrine system
